Sterol Biosynthesis in Wenyingzhuangia marina DSM 100572
Subsystem of EMBL GEMs Wenyingzhuangia marina DSM 100572, a genome-scale metabolic model of Wenyingzhuangia marina DSM 100572. It holds 3 reactions and 1 gene.
The model file names no subsystems; reactions are grouped by the subsystem or pathway that their identifiers have in BiGG, VMH, KEGG or MetaCyc, so a group may be only a fragment of its pathway.

- UTP + R Mevalonate -> H+ + UDP + R 5 Phosphomevalonate in the cytosol. Mevalonate kinase  utp (EC 2.7.1.36), no gene assigned.
- ATP + R 5 Phosphomevalonate -> ADP + R 5 Diphosphomevalonate in the cytosol. Phosphomevalonate kinase (EC 2.7.4.2), no gene assigned.
- ATP + R 5 Diphosphomevalonate -> ADP + CO2 + Isopentenyl diphosphate + Phosphate in the cytosol. Diphosphomevalonate decarboxylase (EC 4.1.1.33), encoded by WP_073122239.1.